L-homocysteine biosynthesis in Acidihalobacter prosperus

Class: Amino-acid biosynthesis. Proteins placed by automatic annotation (unreviewed entries).

Sub-pathway: L-homocysteine from S-adenosyl-L-homocysteine
Step 1 of 1: adenosylhomocysteinase (EC 3.13.2.1). Genes: ahcY (Thpro_022373, A0A1A6C0P4)
  S-adenosyl-L-homocysteine + H2O = L-homocysteine + adenosine [RHEA:21708]
